Folate biosynthesis - Lactobacillus acidophilus La-14
KEGG pathway lad00790
Organism: Lactobacillus acidophilus La-14 (Prokaryotes > Bacteria > Bacilli > Lactobacillus)
The steps and any description are KEGG's general ones. This genome's genes are matched to them by orthology.
Class: Metabolism > Metabolism of cofactors and vitamins

Reactions
Dihydropteroate => Dihydrofolate. ATP + Dihydropteroate + L-Glutamate <=> ADP + Orthophosphate + Dihydrofolate (R02237, EC 6.3.2.12, 6.3.2.17). Catalysed by dihydrofolate synthase / folylpolyglutamate synthase: LA14_0819.
Dihydrofolate <=> Tetrahydrofolate. Tetrahydrofolate + NAD+ <=> Dihydrofolate + NADH + H+ (R00936, EC 1.5.1.3). Catalysed by dihydrofolate reductase: LA14_0923.
Dihydrofolate <=> Tetrahydrofolate. Tetrahydrofolate + NADP+ <=> Dihydrofolate + NADPH + H+ (R00939, EC 1.5.1.3). Catalysed by dihydrofolate reductase: LA14_0923.
Dihydrofolate <=> Folate. Dihydrofolate + NAD+ <=> Folate + NADH + H+ (R02235, EC 1.5.1.3). Catalysed by dihydrofolate reductase: LA14_0923.
Folate => Tetrahydrofolate. Tetrahydrofolate + 2 NAD+ <=> Folate + 2 NADH + 2 H+ (R00937, EC 1.5.1.3). Catalysed by dihydrofolate reductase: LA14_0923.
Tetrahydrofolate <=> THF-L-glutamate. ATP + Tetrahydrofolate + L-Glutamate <=> ADP + Orthophosphate + THF-L-glutamate (R00942, EC 6.3.2.17). Catalysed by dihydrofolate synthase / folylpolyglutamate synthase: LA14_0819.
Folate => Tetrahydrofolate. Tetrahydrofolate + 2 NADP+ <=> Folate + 2 NADPH + 2 H+ (R00940, EC 1.5.1.3). Catalysed by dihydrofolate reductase: LA14_0923.
Dihydrofolate <=> Folate. Dihydrofolate + NADP+ <=> Folate + NADPH + H+ (R02236, EC 1.5.1.3). Catalysed by dihydrofolate reductase: LA14_0923.
7,8-Dihydrobiopterin => Tetrahydrobiopterin. Tetrahydrobiopterin + NADP+ <=> 7,8-Dihydrobiopterin + NADPH + H+ (R11765, EC 1.5.1.3). Catalysed by dihydrofolate reductase: LA14_0923.
THF-polyglutamate <=> THF-polyglutamate. ATP + THF-polyglutamate(n) + L-Glutamate <=> ADP + Orthophosphate + THF-polyglutamate(n+1) (R04241, EC 6.3.2.17). Catalysed by dihydrofolate synthase / folylpolyglutamate synthase: LA14_0819.
